L-leucine biosynthesis in Mycetocola miduiensis

Class: Amino-acid biosynthesis. Proteins placed by automatic annotation (unreviewed entries).

Sub-pathway: L-leucine from 3-methyl-2-oxobutanoate
Step 1 of 4: 2-isopropylmalate synthase (EC 2.3.3.13). Genes: leuA (SAMN05216219_2544, A0A1I5CT15)
  3-methyl-2-oxobutanoate + acetyl-CoA + H2O = (2S)-2-isopropylmalate + CoA + H(+) [RHEA:21524]
Step 2 of 4: 3-isopropylmalate dehydratase (EC 4.2.1.33). Genes: leuD (SAMN05216219_0965, A0A1I4ZPQ2), leuC (SAMN05216219_0964, A0A1I4ZPU8)
  (2R,3S)-3-isopropylmalate = (2S)-2-isopropylmalate [RHEA:32287]
Step 3 of 4: 3-isopropylmalate dehydrogenase (EC 1.1.1.85). Genes: leuB (SAMN05216219_0883, A0A1I4ZKT1)
  (2R,3S)-3-isopropylmalate + NAD(+) = 4-methyl-2-oxopentanoate + CO2 + NADH [RHEA:32271]
Step 4 of 4: branched-chain-amino-acid transaminase (EC 2.6.1.42). Genes: SAMN05216219_0884 (A0A1I4ZKU8)
  L-isoleucine + 2-oxoglutarate = (S)-3-methyl-2-oxopentanoate + L-glutamate [RHEA:24801]
  L-leucine + 2-oxoglutarate = 4-methyl-2-oxopentanoate + L-glutamate [RHEA:18321]
  L-valine + 2-oxoglutarate = 3-methyl-2-oxobutanoate + L-glutamate [RHEA:24813]
